Pyruvate fermentation in Citrobacter arsenatis

Class: Fermentation. Proteins placed by automatic annotation (unreviewed entries).

Sub-pathway: formate from pyruvate
Step 1 of 1: formate C-acetyltransferase (EC 2.3.1.54). Genes: pflB (E1B03_09655, A0A4P6WJ19), pflB (E1B03_23070, A0A4V1AAQ4)
  formate + acetyl-CoA = pyruvate + CoA [RHEA:11844]
